Butanoate metabolism - Myxococcus xanthus
KEGG pathway mxa00650
Organism: Myxococcus xanthus (Prokaryotes > Bacteria > Myxococcota > Myxococcus)
Projected from a reference pathway through KEGG orthologs, so not all of it need apply to this organism.
Class: Metabolism > Carbohydrate metabolism

Ketone body biosynthesis, acetyl-CoA => acetoacetate/3-hydroxybutyrate/acetone (module M00088, partly present):
1) Acetyl-CoA <=> Acetoacetyl-CoA. 2 Acetyl-CoA <=> CoA + Acetoacetyl-CoA (R00238, EC 2.3.1.9). Catalysed by acetyl-CoA C-acetyltransferase: MXAN_3791, MXAN_6988.
2) Acetoacetyl-CoA + Acetyl-CoA => (S)-3-Hydroxy-3-methylglutaryl-CoA. (S)-3-Hydroxy-3-methylglutaryl-CoA + CoA <=> Acetyl-CoA + H2O + Acetoacetyl-CoA (R01978, EC 2.3.3.10). Catalysed by hydroxymethylglutaryl-CoA synthase: mvaS (MXAN_4267).
3) (S)-3-Hydroxy-3-methylglutaryl-CoA => Acetoacetate + Acetyl-CoA. (S)-3-Hydroxy-3-methylglutaryl-CoA <=> Acetyl-CoA + Acetoacetate (R01360, EC 4.1.3.4). Catalysed by hydroxymethylglutaryl-CoA lyase: MXAN_3753.
4) Acetoacetate <=> (R)-3-Hydroxybutanoate. Reaction R01361. No gene is listed for this step.
5) From the product of step 3: Acetoacetate => Acetone. Reaction R01366. No gene is listed for this step.

Further reactions:
Succinate semialdehyde => Succinate. Succinate semialdehyde + NAD+ + H2O <=> Succinate + NADH + H+ (R00713, EC 1.2.1.16). Catalysed by succinate-semialdehyde dehydrogenase / glutarate-semialdehyde dehydrogenase: MXAN_0607.
Succinate semialdehyde => Succinate. Succinate semialdehyde + NADP+ + H2O <=> Succinate + NADPH + H+ (R00714, EC 1.2.1.16, 1.2.1.79). Catalysed by succinate-semialdehyde dehydrogenase / glutarate-semialdehyde dehydrogenase: MXAN_0607.
Acetoacetate <=> Acetoacetyl-CoA. Succinyl-CoA + Acetoacetate <=> Succinate + Acetoacetyl-CoA (R00410, EC 2.8.3.5). Catalysed by 3-oxoacid CoA-transferase subunit A: MXAN_3790; 3-oxoacid CoA-transferase subunit B: MXAN_3789.
Succinate <=> Fumarate. Quinone + Succinate <=> Hydroquinone + Fumarate (R02164, EC 1.3.5.1). Catalysed by succinate dehydrogenase flavoprotein subunit: sdhA (MXAN_3539), frdA (MXAN_5224); succinate dehydrogenase iron-sulfur subunit: sdhB (MXAN_3540), frdB (MXAN_5222); succinate dehydrogenase cytochrome b subunit: sdhC (MXAN_1072), frdC (MXAN_5225).
Pyruvate => (S)-2-Acetolactate. (S)-2-Acetolactate + CO2 <=> 2 Pyruvate (R00226, EC 2.2.1.6). Catalysed by acetolactate synthase I/II/III large subunit: alsS (MXAN_2843).
Butanoyl-CoA => Crotonoyl-CoA. Butanoyl-CoA + FAD <=> FADH2 + Crotonoyl-CoA (R01175, EC 1.3.8.1). Catalysed by butyryl-CoA dehydrogenase: MXAN_3797.
Crotonoyl-CoA <=> (S)-3-Hydroxybutanoyl-CoA. (S)-3-Hydroxybutanoyl-CoA <=> Crotonoyl-CoA + H2O (R03026, EC 4.2.1.150, 4.2.1.17). Catalysed by short-chain-enoyl-CoA hydratase: crt (MXAN_3799); 3-hydroxyacyl-CoA dehydrogenase / enoyl-CoA hydratase / 3-hydroxybutyryl-CoA epimerase: fadJ (MXAN_6987), fadJ (MXAN_5371).
(S)-3-Hydroxybutanoyl-CoA <=> Acetoacetyl-CoA. (S)-3-Hydroxybutanoyl-CoA + NAD+ <=> Acetoacetyl-CoA + NADH + H+ (R01975, EC 1.1.1.35). Catalysed by 3-hydroxyacyl-CoA dehydrogenase / enoyl-CoA hydratase / 3-hydroxybutyryl-CoA epimerase: fadJ; 3-hydroxyacyl-CoA dehydrogenase: MXAN_5136.
(S)-3-Hydroxybutanoyl-CoA <=> Acetoacetyl-CoA. (S)-3-Hydroxybutanoyl-CoA + NADP+ <=> Acetoacetyl-CoA + NADPH + H+ (R01976, EC 1.1.1.157). Catalysed by 3-hydroxybutyryl-CoA dehydrogenase: MXAN_2179, mmgB (MXAN_3800).
(S)-3-Hydroxybutanoyl-CoA <=> (R)-3-Hydroxybutanoyl-CoA (R03276, EC 5.1.2.3). Catalysed by 3-hydroxyacyl-CoA dehydrogenase / enoyl-CoA hydratase / 3-hydroxybutyryl-CoA epimerase: fadJ.
(R)-3-Hydroxybutanoyl-CoA <=> Crotonoyl-CoA. (R)-3-Hydroxybutanoyl-CoA <=> Crotonoyl-CoA + H2O (R03027, EC 4.2.1.55). Catalysed by 3-hydroxybutyryl-CoA dehydratase: MXAN_3019.
(R)-3-Hydroxybutanoyl-CoA <=> Poly-beta-hydroxybutyrate. n (R)-3-Hydroxybutanoyl-CoA <=> Poly-beta-hydroxybutyrate + n CoA (R04254, EC 2.3.1.304). Catalysed by poly[(R)-3-hydroxyalkanoate] polymerase subunit PhaC: phaC (MXAN_6874).
4-Hydroxybutanoic acid <=> Succinate semialdehyde. 4-Hydroxybutanoic acid + NAD+ <=> Succinate semialdehyde + NADH + H+ (R01644, EC 1.1.1.61). Catalysed by 4-hydroxybutyrate dehydrogenase: MXAN_5629.
2-Hydroxyglutarate <=> 2-Hydroxyglutaryl-CoA. Acetyl-CoA + 2-Hydroxyglutarate <=> Acetate + 2-Hydroxyglutaryl-CoA (R04000, EC 2.8.3.12). Catalysed by glutaconate CoA-transferase, subunit A: MXAN_4264; glutaconate CoA-transferase, subunit B: MXAN_4265.
